L-homocysteine biosynthesis in Microdochium bolleyi

Class: Amino-acid biosynthesis. Proteins placed by automatic annotation (unreviewed entries).

Sub-pathway: L-homocysteine from S-adenosyl-L-homocysteine
Step 1 of 1: adenosylhomocysteinase (EC 3.13.2.1). Genes: Micbo1qcDRAFT_161628 (A0A136J362)
  S-adenosyl-L-homocysteine + H2O = L-homocysteine + adenosine [RHEA:21708]
